# Icoslg
Organism: Rattus norvegicus (translated from human by orthology)
Evidence: text mining, prediction, high-throughput screens or automatic expansion of pathway diagrams; not curated as such by hand
Identifier: F1LVL2

Text-mined or predicted regulation:
Transcription factors without a cited paper, each regulates transcription of Icoslg: A0A8I5ZMQ8, E2f4, Egr1, Esr1, Tfap2c, Zfp263 [PAZAR, DoRothEA confidence D]